Pyrimidine salvage in Limnobaculum parvum HYN0051

Genome GCF_003096015.2 (Gammaproteobacteria); 6 of 11 orthologous groups present.

- Cdd, Cytidine deaminase (COG0295; EC 3.5.4.5): HYN51_RS15275 (WP_108900807.1, 131 aa)
- SsnA, Cytosine deaminase (COG0402; EC 3.5.4.1): HYN51_RS14205 (WP_108900613.1, 426 aa)
- Upp, Uracil phosphoribosyltransferase (COG0035; EC 2.4.2.9): HYN51_RS03920 (WP_108901646.1, 208 aa)
- DeoA, Thymidine phosphorylase (COG0213; EC 2.4.2.4): HYN51_RS15270 (WP_108900806.1, 433 aa)
- NrdB, Ribonucleotide reductase beta subunit (COG0208; EC 1.17.4.1): HYN51_RS05265 (WP_108901872.1, 378 aa)
- NrdA, Ribonucleotide reductase alpha subunit (COG0209; EC 1.17.4.1): HYN51_RS05270 (WP_108901873.1, 762 aa)
Not found in this genome: PyrR (COG2065), Udk (COG0572), Tdk (COG1435), Udp (COG2820), URH1 (COG1957)
